L-histidine biosynthesis

Organism: Triticum urartu
Source: WheataCyc enzyme list, placed on PMN pathways by enzyme name (computationally predicted pathway/genome database)

Reactions in order:
1. ATP + 5-phospho-α-D-ribose 1-diphosphate <=> 1-(5-phospho-β-D-ribosyl)-ATP + diphosphate (EC 2.4.2.17; ATPPHOSPHORIBOSYLTRANS-RXN)
   enzyme: ATP phosphoribosyltransferase, encoded by TuG1812S0000649200.01
2. 1-(5-phospho-β-D-ribosyl)-ATP + H2O => 1-(5-phospho-β-D-ribosyl)-AMP + diphosphate + H+ (EC 3.6.1.31; HISTPRATPHYD-RXN)
   enzyme: phosphoribosyl-ATP pyrophosphatase, encoded by TuG1812G0300002116.01
3. 1-(5-phospho-β-D-ribosyl)-AMP + H2O => 1-(5-phospho-β-D-ribosyl)-5-[(5-phosphoribosylamino)methylideneamino]imidazole-4-carboxamide (EC 3.5.4.19; HISTCYCLOHYD-RXN)
   enzyme: phosphoribosyl-AMP cyclohydrolase, encoded by TuG1812G0300002116.01
4. 1-(5-phospho-β-D-ribosyl)-5-[(5-phosphoribosylamino)methylideneamino]imidazole-4-carboxamide => phosphoribulosylformimino-AICAR-phosphate (EC 5.3.1.16; PRIBFAICARPISOM-RXN)
   enzyme: 1-(5-phosphoribosyl)-5-[(5-phosphoribosylamino)methylideneamino]imidazole-4-carboxamide isomerase, encoded by TuG1812G0100002902.01
5. phosphoribulosylformimino-AICAR-phosphate + L-glutamine => H+ + L-glutamate + D-erythro-1-(imidazol-4-yl)-glycerol 3-phosphate + 5-amino-1-(5-phospho-D-ribosyl)imidazole-4-carboxamide (EC 4.3.2.10; GLUTAMIDOTRANS-RXN)
   enzyme: imidazole glycerol phosphate synthase, encoded by TuG1812G0400002701.01
6. D-erythro-1-(imidazol-4-yl)-glycerol 3-phosphate => 3-(imidazol-4-yl)-2-oxopropyl phosphate + H2O (EC 4.2.1.19; IMIDPHOSDEHYD-RXN)
   enzyme: imidazoleglycerol-phosphate dehydratase, encoded by TuG1812G0200005085.01
7. 3-(imidazol-4-yl)-2-oxopropyl phosphate + L-glutamate <=> L-histidinol phosphate + 2-oxoglutarate (EC 2.6.1.9; HISTAMINOTRANS-RXN)
   enzyme: histidinol-phosphate aminotransferase, encoded by TuG1812G0600003032.01
8. L-histidinol phosphate + H2O => histidinol + phosphate (EC 3.1.3.15; HISTIDPHOS-RXN; location: periplasm (sensu Gram-negative Bacteria), cytosol)
   enzyme: histidinol-phosphatase, encoded by TuG1812G0300001951.01
9. histidinol + NAD+ <=> H+ + histidinal + NADH (EC 1.1.1.23; HISTOLDEHYD-RXN)
   enzyme: Histidinol dehydrogenase, encoded by TuG1812G0200003278.01
10. histidinal + NAD+ + H2O => 2 H+ + L-histidine + NADH (EC 1.1.1.23; HISTALDEHYD-RXN)
   no enzyme is linked to this step in the database

Genes (8): TuG1812S0000649200.01, TuG1812G0300002116.01, TuG1812G0100002902.01, TuG1812G0400002701.01, TuG1812G0200005085.01, TuG1812G0600003032.01, TuG1812G0300001951.01, TuG1812G0200003278.01

Identifier: HISTSYN-PWY
Pathway class: L-histidine Biosynthesis
Linked pathways: 5-amino-1-(5-phospho-D-ribosyl)imidazole-4-carboxamide -> Inosine-5'-phosphate Biosynthesis; 5-phospho-α-D-ribose 1-diphosphate -> PRPP biosynthesis
Evidence in the reference record: experimental

Summary (from the reference record of this pathway):
The pathway in plants is essentially the same as that operating in microorganisms. However, there are a few noteworthy differences between the plant enzymes and the microbial enzymes: 1) the second and third steps are catalyzed by a single bifunctional enzyme in plants. 2) the fifth step, conversion of phosphoribulosylformimino-AICAR-phosphate (BBM III) to D-erythro-1-(imidazol-4-yl)-glycerol 3-phosphate (IGP) and 5-amino-1-(5-phospho-D-ribosyl)imidazole-4-carboxamide (AICAR), requires two catalytic functions, including the transfer of an amide from L-glutamine, and a cyclization reaction. In prokaryotes, these two catalytic activities are encoded by two genes whose proteins form a complex. In yeast and plants, this conversion is catalyzed by a bifunctional enzyme. 3) like the yeast enzyme but unlike the E. coli enzyme, the plant imidazoleglycerol-phosphate dehydratase is a monofunctional enzyme lacking the histidinol phosphatase activity. In all organisms operating the pathway, the enzyme catalyzing the first step is feedback-inhibited by L-histidine. In plants, the entire pathway is located inside the chloroplast. Plant histidine biosynthesis has been recently reviewed in [PMID 16547652]. The overall level of histidine present in Arabidopsis plants seems to be controlled by the activity of the first enzyme in the pathway because overexpression of either AT1G58080 or AT1G09795 increases the total free histidine content measured in the rosette leaves of Arabidopsis plants. Meanwhile, overexpression of seven downstream genes in the pathway fails to increase the histidine levels [PMID 19486323].
